RNA processing > organelle machinery > RNA modification > C-to-U RNA editing > PPR-type RNA editing factor activities > RNA editing factor (MEF7)
Populus trichocarpa, MapMan bin assignment (PLAZA 5.0)

Identifier: 16.11.3.3.4.5
Parent bin: RNA processing > organelle machinery > RNA modification > C-to-U RNA editing > PPR-type RNA editing factor activities

Genes assigned to this bin (2):
- LOC18104611 (putative pentatricopeptide repeat-containing protein At5g09950)
- Potri.013G129500
